Virion - Human immunodeficiency virus - Boleophthalmus pectinirostris (great blue-spotted mudskipper)
KEGG pathway bpec03260
Organism: Boleophthalmus pectinirostris (great blue-spotted mudskipper) (Eukaryotes > Animals > Fishes > other Teleostei)
Projected from a reference pathway through KEGG orthologs, so not all of it need apply to this organism.
Class: Genetic Information Processing > Information processing in viruses

Genes:
- si:cabz01093077.1 (110171537): C-C chemokine receptor type 5-like isoform X1 [K04180]
- cxcr4 (110156151): C-X-C chemokine receptor type 4 [K04189]
- 110173492: C-X-C chemokine receptor type 4-like [K04189]
